One subsystem of EMBL GEMs Bacillus patagoniensis DSM 16117, a genome-scale metabolic model of Bacillus patagoniensis DSM 16117: 31 reactions and 42 genes.
The model file names no subsystems; reactions are grouped by the subsystem or pathway that their identifiers have in BiGG, VMH, KEGG or MetaCyc, so a group may be only a fragment of its pathway.

- S-Adenosyl-L-methionine + H+ -> S-Adenosylmethioninamine + CO2 in the cytosol. Adenosylmethionine decarboxylase (EC 4.1.1.50), encoded by WP_054703950.1.
- S-Adenosylmethioninamine + Putrescine -> 5-Methylthioadenosine + H+ + Spermidine in the cytosol. Spermidine synthase (EC 2.5.1.16), encoded by WP_078393050.1.
- 5-Methylthioadenosine + H2O -> 5-Methylthio-D-ribose + Adenine in the cytosol. Methylthioadenosine nucleosidase (EC 3.2.2.9), encoded by WP_078390896.1 or WP_078394246.1.
- 5-Methylthio-D-ribose + ATP -> ADP + H+ + 5-Methylthio-5-deoxy-D-ribose 1-phosphate in the cytosol. 5-methylthioribose kinase (EC 2.7.1.100), encoded by WP_078394494.1.
- 5-Methylthio-5-deoxy-D-ribose 1-phosphate <-> 5-Methylthio-5-deoxy-D-ribulose 1-phosphate in the cytosol. 5-methylthioribose-1-phosphate isomerase (EC 5.3.1.23), encoded by WP_078394495.1.
- 5-Methylthio-5-deoxy-D-ribulose 1-phosphate -> H2O + 2,3-diketo-5-methylthio-1-phosphopentane in the cytosol. 5-Methylthio-5-deoxy-D-ribulose 1-phosphate dehydratase (EC 4.2.1.109), encoded by WP_078394488.1.
- H2O + L-Prolinylglycine -> Glycine + L-Proline in the cytosol. Aminopeptidase (pro-gly), encoded by WP_078391314.1 or WP_078392110.1.
- FAD + L-Proline -> 1-Pyrroline-5-carboxylate + FADH2 + H+ in the cytosol. Proline dehydrogenase (EC 1.5.99.8), encoded by WP_078394515.1.
- 1-Pyrroline-5-carboxylate + 2 H2O + NAD+ -> L-Glutamate + H+ + NADH in the cytosol. 1-pyrroline-5-carboxylate dehydrogenase (EC 1.5.1.12), encoded by WP_078394212.1.
- Acetyl-CoA + L-Glutamate -> N-Acetyl-L-glutamate + CoA + H+ in the cytosol. N-acetylglutamate synthase (EC 2.3.1.1), encoded by WP_078391772.1.
- N-Acetyl-L-glutamate + ATP -> N-Acetyl-L-glutamyl 5-phosphate + ADP in the cytosol. Acetylglutamate kinase (EC 2.7.2.8), encoded by WP_078391771.1.
- N-Acetyl-L-glutamate 5-semialdehyde + NADP+ + Phosphate <-> N-Acetyl-L-glutamyl 5-phosphate + H+ + NADPH in the cytosol. N-acetyl-g-glutamyl-phosphate reductase (EC 1.2.1.38), encoded by WP_078391773.1.
- N2-Acetyl-L-ornithine + 2-Oxoglutarate <-> N-Acetyl-L-glutamate 5-semialdehyde + L-Glutamate in the cytosol. Acetylornithine transaminase (EC 2.6.1.11), encoded by WP_078391649.1 or WP_078391770.1 or WP_078392169.1.
- ATP + L-Glutamate -> ADP + L-Glutamate 5-phosphate in the cytosol. Glutamate 5-kinase (EC 2.7.2.11), encoded by WP_078391303.1.
- L-Glutamate 5-phosphate + H+ + NADPH -> L-Glutamate 5-semialdehyde + NADP+ + Phosphate in the cytosol. Glutamate-5-semialdehyde dehydrogenase (EC 1.2.1.41), encoded by WP_078391304.1.
- L-Glutamate 5-semialdehyde -> 1-Pyrroline-5-carboxylate + H+ + H2O in the cytosol. L-glutamate 5-semialdehyde dehydratase (spontaneous), spontaneous (no gene).
- 1-Pyrroline-5-carboxylate + 2 H+ + NADPH -> NADP+ + L-Proline in the cytosol. Pyrroline-5-carboxylate reductase (EC 1.5.1.2), encoded by WP_078390925.1 or WP_078391305.1 or WP_078395107.1.
- L-Glutamate + 2-keto-4-methylthiobutyrate -> 2-Oxoglutarate + L-Methionine in the cytosol. 2-keto-4-methylthiobutyrate transamination (EC 2.6.1.5, 2.6.1.57), encoded by WP_078393289.1.
- 4-Aminobutanoate + 2-Oxoglutarate -> L-Glutamate + Succinic semialdehyde in the cytosol. 4-aminobutyrate transaminase (EC 2.6.1.19), encoded by WP_078392169.1.
- H2O + NAD+ + Succinic semialdehyde -> 2 H+ + NADH + Succinate in the cytosol. Succinate-semialdehyde dehydrogenase (NAD) (EC 1.2.1.24), encoded by WP_078390762.1 or WP_078391623.1.
- H2O + NADP+ + Succinic semialdehyde -> 2 H+ + NADPH + Succinate in the cytosol. Succinate-semialdehyde dehydrogenase (NADP) (EC 1.2.1.79), encoded by WP_078390762.1 or WP_078393154.1.
- 2-Oxoglutarate + Ornithine -> L-Glutamate + L-Glutamate 5-semialdehyde in the cytosol. Ornithine transaminase (EC 2.6.1.13), encoded by WP_078391649.1 or WP_078393113.1 or WP_078394719.1.
- 2-Oxoglutarate + Putrescine -> 4-Aminobutanal + L-Glutamate in the cytosol. Putrescine Transaminase (EC 2.6.1.82), encoded by WP_078392169.1 or WP_078394719.1.
- 4-Aminobutanal + H2O + NAD+ -> 4-Aminobutanoate + 2 H+ + NADH in the cytosol. Aminobutyraldehyde dehydrogenase (EC 1.2.1.3), encoded by WP_078392575.1 or WP_078394007.1 or WP_078395191.1.
- 2 ATP + L-Glutamine + H2O + Bicarbonate -> 2 ADP + Carbamoyl phosphate + L-Glutamate + 2 H+ + Phosphate in the cytosol. Carbamoyl-phosphate synthase (glutamine-hydrolysing) (EC 6.3.5.5), encoded by (WP_078391554.1 and WP_078391555.1) or (WP_078391555.1 and WP_078391768.1) or (WP_078391768.1 and WP_078391769.1).
- Carbamoyl phosphate + Ornithine <-> L-Citrulline + H+ + Phosphate in the cytosol. Ornithine carbamoyltransferase (EC 2.1.3.3), encoded by WP_078391767.1.
- L-Aspartate + ATP + L-Citrulline -> AMP + N(omega)-(L-Arginino)succinate + H+ + Diphosphate in the cytosol. Argininosuccinate synthase (EC 6.3.4.5), encoded by WP_078391940.1.
- N(omega)-(L-Arginino)succinate <-> L-Arginine + Fumarate in the cytosol. Argininosuccinate lyase (EC 4.3.2.1), encoded by WP_078391939.1.
- L-Arginine + H+ -> Agmatine + CO2 in the cytosol. Arginine decarboxylase (EC 4.1.1.19), encoded by WP_078391628.1.
- Agmatine + H2O -> Putrescine + Urea in the cytosol. Agmatinase (EC 3.5.3.11), encoded by WP_078392994.1 or WP_078393049.1.
- Ornithine -> Ammonium + L-Proline in the cytosol. Ornithine cyclodeaminase (EC 4.3.1.12), encoded by WP_078394928.1.

Subsystem: Arginine and proline metabolism